Folate transport and metabolism - Puccinia triticina (wheat leaf rust)
KEGG pathway ptrc04981
Organism: Puccinia triticina (wheat leaf rust) (Eukaryotes > Fungi > Basidiomycetes > Pucciniomycetes)
Genes are placed on KEGG's reference pathway by orthology. The organism may not use every step.
Class: Organismal Systems > Digestive system

## Genes
PtA15_4A833: uncharacterized protein [K01934; EC 6.3.3.2]
PtA15_7A773: uncharacterized protein [K00288; EC 1.5.1.5, 3.5.4.9, 6.3.4.3]
PtA15_14A138: uncharacterized protein [K25004; EC 1.5.1.53]
PtA15_17A7: uncharacterized protein [K25004; EC 1.5.1.53]
PtA15_8A14: uncharacterized protein [K05665; EC 7.6.2.3]
PtA15_8A15: uncharacterized protein [K05665; EC 7.6.2.3]
PtA15_15A452: uncharacterized protein [K05681]
PtA15_1A871: uncharacterized protein [K05681]
PtA15_5A240: uncharacterized protein [K01930; EC 6.3.2.17]
PtA15_10A93: uncharacterized protein [K00287; EC 1.5.1.3]
PtA15_13A166: uncharacterized protein [K00600; EC 2.1.2.1]
PtA15_3A581: uncharacterized protein [K00600; EC 2.1.2.1]
PtA15_3A655: uncharacterized protein [K00547; EC 2.1.1.10]
